Organism: Solanum tuberosum
Source: MapMan bin assignment (Mercator4 v7, UniTato)

Genes assigned to this bin (1):
- Soltu.DM.03G033710

MapMan bin: Protein biosynthesis > organellar translation machinery > aminoacyl-tRNA formation > histidine-tRNA ligase
Identifier: 17.6.3.13
Parent bin: Protein biosynthesis > organellar translation machinery > aminoacyl-tRNA formation
